glucosinolate biosynthesis from trihomomethionine

Organism: Zea mays CML103
Source: MaizeGDB_E2P2_CML103 E2P2 pathway table (computationally predicted pathway/genome database)

Identifier: PWYQT-4472
Pathway class: Glucosinolate Biosynthesis
Linked pathways: 7-(methylsulfanyl)-2-oxoheptanoate -> aliphatic glucosinolate biosynthesis, side chain elongation cycle
Evidence in the reference record: experimental
References: PMID 19483696, 20303821, 18799661

Summary (from the reference record of this pathway):
Glucosinolates are nitrogen and sulfur containing secondary metabolites found mainly in the order Capparales, which includes crop plants such as oilseed rape, and the model plant Arabidopsis of the Brassicaceae family. Glucosinolates play an important role in plant defense. They also give the typical sharp taste and odor to many members of the Brassicaceae family such as mustard. Glucosinolates are derived from amino acids including methionine, phenylalanine and tyrosine, or tryptophan and are grouped into aliphatic, aromatic, and indolic glucosinolates, respectively. Most of our knowledge on glucosinolate metabolism came from studies in Arabidopsis. Arabidopsis accumulates over 30 different glucosinolates, of which the majority are aliphatic glucosinolates derived from chain elongated methionine (range from homomethionine to hexahomomethionine) (compare aliphatic glucosinolate biosynthesis, side chain elongation cycle). The profile of these glucosinolates varies a lot among Arabidopsis ecotypes, a result of allelic variation of the genes involved in glucosinolate biosynthesis. The conversion of aldoxime to thiohydroximate in glucosinolate biosynthesis involves the incorporation of reduced sulfur. Cysteine was previously suggested to be the sulfur-donor. Recent evidence indicates, however, glutathione is more likely to be the sulfur-donating molecule [PMID 19483696].

Steps:
1. L-trihomomethionine + 2 dioxygen + 2 reduced [NADPH-hemoprotein reductase] => 3 H2O + CO2 + 2 oxidized [NADPH-hemoprotein reductase] + (E)-6-(methylthio)hexanaldoxime (EC 1.14.14; RXNQT-4310)
   no enzyme is linked to this step in the database
2. (E)-6-(methylthio)hexanaldoxime + dioxygen + a reduced [NADPH-hemoprotein reductase] => 1-aci-nitro-6-(methylsulfanyl)hexane + H2O + an oxidized [NADPH-hemoprotein reductase] (RXN-11416)
   no enzyme is linked to this step in the database
3. 1-aci-nitro-6-(methylsulfanyl)hexane + glutathione => (E)-1-(glutathion-S-yl)-N-hydroxy-ω-(methylsulfanyl)hexan-1-imine + H2O (RXN-11424; spontaneous)
4. (E)-1-(glutathion-S-yl)-N-hydroxy-ω-(methylsulfanyl)hexan-1-imine + H2O => (E)-1-(L-cysteinylglycin-S-yl)-N-hydroxy-ω-(methylsulfanyl)hexan-1-imine + L-glutamate (EC 3.4.19.16; RXN-11432)
   enzyme: glucosinolate gamma-glutamyl hydrolase, encoded by Zm00021ab053800, Zm00021ab100100, Zm00021ab209580, Zm00021ab220220
5. (E)-1-(L-cysteinylglycin-S-yl)-N-hydroxy-ω-(methylsulfanyl)hexan-1-imine + H2O => 6-(methylthio)hexyl-thiohydroximate + L-seryl-glycine (EC 4.4.1; RXN-11440)
   no enzyme is linked to this step in the database
6. UDP-α-D-glucose + 6-(methylthio)hexyl-thiohydroximate => H+ + 5-(methylthio)pentyldesulfoglucosinolate + UDP (EC 2.4.1.195; RXNQT-4325)
   no enzyme is linked to this step in the database
7. 5-(methylthio)pentyldesulfoglucosinolate + 3'-phosphoadenylyl-sulfate => adenosine 3',5'-bisphosphate + H+ + 5-(methylthio)pentyl-glucosinolate (EC 2.8.2; RXNQT-4330)
   enzyme: enzyme, encoded by Zm00021ab053520
8. 5-(methylthio)pentyl-glucosinolate + dioxygen + NADPH + H+ => 5-(methylsulfinyl)pentyl-glucosinolate + H2O + NADP+ (EC 1.14.13.237; RXNQT-4335)
   enzyme: aliphatic glucosinolate S-oxygenase, encoded by Zm00021ab023080, Zm00021ab023440, Zm00021ab303180
9. 5-(methylsulfinyl)pentyl-glucosinolate + dioxygen => 4-pentenylglucosinolate + methanesulfonate + H+ (EC 1.14.11; RXNQT-4344)
   no enzyme is linked to this step in the database

Genes (8): Zm00021ab053800, Zm00021ab100100, Zm00021ab209580, Zm00021ab220220, Zm00021ab053520, Zm00021ab023080, Zm00021ab023440, Zm00021ab303180
